One subsystem of EMBL GEMs Phaeodactylibacter xiamenensis KD52, a genome-scale metabolic model of Phaeodactylibacter xiamenensis KD52: 4 reactions and 6 genes.
The model file names no subsystems; reactions are grouped by the subsystem or pathway that their identifiers have in BiGG, VMH, KEGG or MetaCyc, so a group may be only a fragment of its pathway.

1. Beta-glucosidase, EC 3.2.1.74
   H2O + Cellobiose -> 2 D-Glucose  (cytosol)
   Genes: WP_044225750.1 or WP_052515953.1

2. Alpha glucosidase, EC 3.2.1.20
   H2O + Maltose -> 2 D-Glucose  (cytosol)
   Genes: WP_044217316.1 or WP_044228379.1

3. Maltose phosphorylase, EC 2.4.1.8
   Maltose + Phosphate -> D-Glucose + Beta D Glucose 1 phosphate  (cytosol)
   Genes: WP_044228385.1

4. Alpha,alpha-trehalase, EC 3.2.1.28
   H2O + Trehalose -> 2 D-Glucose  (extracellular space)
   Genes: WP_044222291.1

Genes: WP_044225750.1, WP_052515953.1, WP_044217316.1, WP_044228379.1, WP_044228385.1, WP_044222291.1

Subsystem: Starch and sucrose metabolism